Purine synthesis in Rhizobium leguminosarum Vaf 108
Subsystem of AGORA2 Rhizobium leguminosarum Vaf 108, a genome-scale metabolic model of Rhizobium leguminosarum Vaf 108, version 2.01. It holds 11 reactions and 13 genes.

- N6-(1,2-Dicarboxyethyl)-AMP <-> AMP + Fumarate in the cytosol. adenylsuccinate lyase (EC 4.3.2.2), encoded by BMW22_RS08065.
- (S)-2-[5-Amino-1-(5-phospho-D-ribosyl)imidazole-4-carboxamido]succinate <-> 5-Amino-1-(5-Phospho-D-ribosyl)imidazole-4-carboxamide + Fumarate in the cytosol. adenylosuccinate lyase (EC 4.3.2.2), encoded by BMW22_RS08065.
- 10-Formyltetrahydrofolate + 5-Amino-1-(5-Phospho-D-ribosyl)imidazole-4-carboxamide <-> 5-Formamido-1-(5-phospho-D-ribosyl)imidazole-4-carboxamide + 5,6,7,8-Tetrahydrofolate in the cytosol. Phosphoribosylaminoimidazolecarboxamide Formyltransferase (EC 2.1.2.3), encoded by BMW22_RS22155 and BMW22_RS22155.
- Water + IMP <-> 5-Formamido-1-(5-phospho-D-ribosyl)imidazole-4-carboxamide in the cytosol. IMP Cyclohydrolase (EC 2.1.2.3, 3.5.4.10), encoded by BMW22_RS22155 and BMW22_RS22155.
- L-glutamine + Water + 5-Phospho-alpha-D-ribose 1-diphosphate -> L-glutamate + Diphosphate + 5-Phospho-beta-D-ribosylamine in the cytosol. Glutamine Phosphoribosyldiphosphate Amidotransferase (EC 2.4.2.14), encoded by BMW22_RS12820.
- ATP + Glycine + 5-Phospho-beta-D-ribosylamine -> ADP + N1-(5-Phospho-D-ribosyl)glycinamide + proton + hydrogenphosphate in the cytosol. phosphoribosylglycinamide synthetase (EC 6.3.4.13), encoded by BMW22_RS16980.
- 10-Formyltetrahydrofolate + N1-(5-Phospho-D-ribosyl)glycinamide -> N2-Formyl-N1-(5-phospho-D-ribosyl)glycinamide + proton + 5,6,7,8-Tetrahydrofolate in the cytosol. phosphoribosylglycinamide formyltransferase, irreversible (EC 2.1.2.2), encoded by BMW22_RS12565.
- ATP + N2-Formyl-N1-(5-phospho-D-ribosyl)glycinamide + L-glutamine + Water -> ADP + 2-(Formamido)-N1-(5-phospho-D-ribosyl)acetamidine + L-glutamate + proton + hydrogenphosphate in the cytosol. Phosphoribosylformylglycinamidine Synthase (EC 6.3.5.3), encoded by BMW22_RS08015 and BMW22_RS08010 and BMW22_RS07980.
- ATP + 2-(Formamido)-N1-(5-phospho-D-ribosyl)acetamidine -> ADP + 5-amino-1-(5-phospho-D-ribosyl)imidazole + 2 proton + hydrogenphosphate in the cytosol. phosphoribosylaminoimidazole synthase (EC 6.3.3.1), encoded by BMW22_RS12560.
- 5-amino-1-(5-phospho-D-ribosyl)imidazole + ATP + Bicarbonate -> 5-amino-1-(5-phospho-D-ribosyl)imidazole-4-carboxylate + ADP + proton + hydrogenphosphate in the cytosol. Phosphoribosylaminoimidazole carboxylase (EC 4.1.1.21), encoded by BMW22_RS25415 and BMW22_RS25410.
- 5-amino-1-(5-phospho-D-ribosyl)imidazole-4-carboxylate + L-aspartate + ATP -> (S)-2-[5-Amino-1-(5-phospho-D-ribosyl)imidazole-4-carboxamido]succinate + ADP + proton + hydrogenphosphate in the cytosol. phosphoribosylaminoimidazolesuccinocarboxamide synthase (EC 6.3.2.6), encoded by BMW22_RS08020 or BMW22_RS00350.

Genes: BMW22_RS08065, BMW22_RS22155, BMW22_RS25415, BMW22_RS25410, BMW22_RS12565, BMW22_RS12820, BMW22_RS16980, BMW22_RS12560, BMW22_RS08020, BMW22_RS00350, BMW22_RS08015, BMW22_RS08010, BMW22_RS07980